Reactions with no subsystem in Acetobacterium wieringae DSM 1911
Subsystem of AGORA2 Acetobacterium wieringae DSM 1911, a genome-scale metabolic model of Acetobacterium wieringae DSM 1911, version 2.01. It holds 10 reactions and 12 genes.

1. ATP synthase (four protons for one ATP), EC 3.6.3.14
   ADP [cytosol] + 4 H+ [extracellular space] + phosphate [cytosol] → ATP [cytosol] + H2O [cytosol] + 3 H+ [cytosol]
   Genes: ACWI_RS11715 and ACWI_RS11710 and ACWI_RS11725 and ACWI_RS11760 and ACWI_RS11720 and unknown genes and ACWI_RS11730
   MetaNetX MNXR81785

2. NADH dehydrogenase (ubiquinone-8 ), EC 1.6.5.3
   H+ + NADH + Ubiquinone-8 → NAD+ + Ubiquinol-8  (cytosol)
   Genes: ACWI_RS10865
   MetaNetX MNXR83430

3. NADH dehydrogenase (ubiquinone-8 & 3.5 protons), EC 1.6.5.3
   4.5 H+ [cytosol] + NADH [cytosol] + Ubiquinone-8 [cytosol] → 3.5 H+ [extracellular space] + NAD+ [cytosol] + Ubiquinol-8 [cytosol]
   Genes: unknown genes and (ACWI_RS09650 or ACWI_RS02145) and unknown genes
   MetaNetX MNXR83431

4. NADH dehydrogenase (demethylmenaquinone-8 & 0 protons), EC 1.6.5.3
   2-Demethylmenaquinone 8 + H+ + NADH → 2-Demethylmenaquinol 8 + NAD+  (cytosol)
   Genes: ACWI_RS10865
   MetaNetX MNXR26765

5. Nitrate reductase (Ubiquinol-8), EC 1.7.99.4
   2 H+ [cytosol] + Nitrate [cytosol] + Ubiquinol-8 [cytosol] → H2O [cytosol] + 2 H+ [extracellular space] + Nitrite [cytosol] + Ubiquinone-8 [cytosol]
   Genes: ACWI_RS04905
   MetaNetX MNXR55771

6. nitrite Reductase (NADH), EC 1.7.1.15
   5 H+ + 3 NADH + Nitrite → 2 H2O + 3 NAD+ + Ammonium  (cytosol)
   Genes: ACWI_RS14965 or ACWI_RS14960 or (ACWI_RS04905 and unknown genes
   MetaNetX MNXR83471

7. Nitrite reductase (NADP), EC 1.7.1.4
   5 H+ + 3 NADPH + Nitrite → 2 H2O + 3 NADP+ + Ammonium  (cytosol)
   Genes: ACWI_RS14965 or ACWI_RS14960
   MetaNetX MNXR83472

8. NADH dehydrogenase (menaquinone-8 & 0 protons), EC 1.6.5.3
   H+ + Menaquinone 8 + NADH → Menaquinol 8 + NAD+  (cytosol)
   Genes: ACWI_RS10865
   MetaNetX MNXR83428

9. Nitrate reductase (Menaquinol-8), EC 1.7.99.4
   2 H+ [cytosol] + Menaquinol 8 [cytosol] + Nitrate [cytosol] → H2O [cytosol] + 2 H+ [extracellular space] + Menaquinone 8 [cytosol] + Nitrite [cytosol]
   Genes: ACWI_RS04905
   MetaNetX MNXR69545

10. bio1
   0.0079397 10-Formyltetrahydrofolate + 0.0079397 2-Demethylmenaquinone 8 + 0.0079397 5-Methyltetrahydrofolate + 0.0079397 acyl carrier protein + 0.0018061 Peptidoglycan polymer (n subunits) + 0.0079397 Adenosylcobalamin + 0.0018061 Anteisoheptadecanoyllipoteichoic acid (n=24), linked, unsubstituted + 0.0018061 Anteisoheptadecanoyllipoteichoic acid (n=24), linked, N-acetyl-D-glucosamine + 0.0018061 Anteisoheptadecanoyllipoteichoic acid (n=24), linked, D-alanine substituted + 0.0018061 Anteisoheptadecanoyllipoteichoic acid (n=24), linked, glucose substituted + 0.26756 L-alanine + 0.0079397 S-Adenosyl-L-methionine + 0.1934 L-arginine + 0.14833 L-asparagine + 0.14833 L-aspartate + 41.2914 ATP + 0.0079397 calcium(2+) + 0.0079397 Chloride + 0.0085871 cardiolipin (tetraoctadecanoyl, n-C18:0) + 0.0085871 cardiolipin (14-methyl-hexadecanoyl, anteiso-C17) + 0.0085871 cardiolipin (15-methyl-hexadecanoyl, iso-C17) + 0.0079397 CoA + 0.0079397 Co2+ + 0.026124 CTP + 0.0079397 Cu2+ + 0.056954 L-cysteine + 0.015023 dATP + 0.011852 dCTP + 0.011852 dGTP + DNA replication + 0.015023 dTTP + 0.0079397 FAD + 0.0079397 Fe2+ + 0.0079397 Fe3+ + 0.261 L-glutamine + 0.261 L-glutamate + 0.40933 Glycine + 0.0018061 glycerol teichoic acid (n=45), linked, unsubstituted + 0.0018061 glycerol teichoic acid (n=45), linked, D-ala substituted + 0.0018061 glycerol teichoic acid (n=45), linked, glucose substituted + 0.0079397 Reduced glutathione + 0.042403 GTP + 41.257 H+ + 0.081948 L-histidine + 0.0018061 Isoheptadecanoyllipoteichoic acid (n=24), linked, unsubstituted + 0.0018061 Isoheptadecanoyllipoteichoic acid (n=24), linked, N-acetyl-D-glucosamine + 0.0018061 Isoheptadecanoyllipoteichoic acid (n=24), linked, D-alanine substituted + 0.0018061 Isoheptadecanoyllipoteichoic acid (n=24), linked, glucose substituted + 0.27043 L-isoleucine + 0.0079397 potassium + 0.34746 L-leucine + 0.3237 L-lysine + 0.1135 L-methionine + 0.0079397 magnesium + 0.0079397 Mn2+ + 0.0079397 Menaquinone 8 + 0.0079397 NAD+ + 0.0079397 NADP+ + 0.0085871 phosphatidylethanolamine (dioctadecanoyl, n-C18:0) + 0.0085871 Phosphatidylethanolamine (14-methyl-hexadecanoyl, anteiso-C17) + 0.0085871 Phosphatidylethanolamine (15-methyl-hexadecanoyl, iso-C17) + 0.0085871 Phosphatidylglycerol (dioctadecanoyl, n-C18:0) + 0.0085871 Phosphatidylglycerol (14-methyl-hexadecanoyl, anteiso-C17) + 0.0085871 Phosphatidylglycerol (15-methyl-hexadecanoyl, iso-C17) + 0.17619 L-phenylalanine + 0.0079397 Protoheme + 0.16103 L-proline + Protein biosynthesis + 0.0079397 Putrescine + 0.0079397 Pyridoxal 5-phosphate + 0.0079397 Ubiquinone-8 + 0.0079397 Riboflavin + RNA transcription + 0.21675 L-serine + 0.0079397 Siroheme + 0.0079397 sulfate + 0.0079397 Spermidine + 0.0018061 Stearoyllipoteichoic acid (n=24), linked, unsubstituted + 0.0018061 Stearoyllipoteichoic acid (n=24), linked, N-acetyl-D-glucosamine + 0.0018061 Stearoyllipoteichoic acid (n=24), linked, D-alanine substituted + 0.0018061 Stearoyllipoteichoic acid (n=24), linked, glucose substituted + 0.0018061 minor teichoic acid (acetylgalactosamine glucose phosphate, n=30) + 0.0079397 5,6,7,8-Tetrahydrofolate + 0.0079397 Thiamine diphosphate + 0.18684 L-threonine + 0.054496 L-tryptophan + 0.11104 L-tyrosine + 0.0018061 Undecaprenyl diphosphate + 0.028225 UTP + 0.30772 L-valine + 0.0079397 Zinc → 0.0072242 Peptidoglycan polymer (n-1 subunits) + 41.257 ADP + 0.0079397 apoprotein + Produced biomass + 0.0079397 Cobinamide + 0.0079397 5,6-Dimethylbenzimidazole + 45.354 H2O + 41.2491 phosphate + 0.1849 Diphosphate  (cytosol)